EMBL GEMs Maribacter sedimenticola DSM 19840: Citric Acid Cycle
Organism: Maribacter sedimenticola DSM 19840
11 reactions and 13 genes.
The model file names no subsystems; reactions are grouped by the subsystem or pathway that their identifiers have in BiGG, VMH, KEGG or MetaCyc, so a group may be only a fragment of its pathway.

1. Oxoglutarate dehydrogenase (dihydrolipoamide S-succinyltransferase), EC 2.3.1.61
   CoA + S Succinyldihydrolipoamide → Succinyl-CoA + Dihydrolipoamide  (cytosol)
   Genes: WP_089259258.1 or WP_089262801.1

2. Succinyl-CoA synthetase (ADP-forming), EC 6.2.1.5
   ATP + CoA + Succinate ⇌ ADP + Phosphate + Succinyl-CoA  (cytosol)
   Genes: WP_089259718.1 and WP_089260468.1

3. Fumarase, EC 4.2.1.2
   Fumarate + H2O ⇌ L-Malate  (cytosol)
   Genes: WP_089261534.1

4. Malate dehydrogenase, EC 1.1.1.37
   L-Malate + NAD+ ⇌ H+ + NADH + Oxaloacetate  (cytosol)
   Genes: WP_089259571.1

5. Citrate synthase, EC 2.3.3.3
   Acetyl-CoA + H2O + Oxaloacetate → Citrate + CoA + H+  (cytosol)
   Genes: WP_089259470.1

6. Aconitase, EC 4.2.1.3
   Citrate ⇌ Isocitrate  (cytosol)
   Genes: WP_089262032.1

7. Isocitrate dehydrogenase (NADP), EC 1.1.1.42
   Isocitrate + NADP+ ⇌ 2-Oxoglutarate + CO2 + NADPH  (cytosol)
   Genes: WP_089260170.1

8. 2-Oxogluterate dehydrogenase, EC 2.3.1.61
   2-Oxoglutarate + CoA + NAD+ → CO2 + NADH + Succinyl-CoA  (cytosol)
   Genes: WP_089259256.1 and WP_089259258.1 and WP_089261385.1

9. 2 oxoglutarate decarboxylase, EC 4.1.1.71
   2-Oxoglutarate + H+ → CO2 + Succinic semialdehyde  (cytosol)
   Genes: WP_089261575.1

10. Malate dehydrogenase (ubiquinone 8 as acceptor)
   L-Malate + Ubiquinone-8 → Oxaloacetate + Ubiquinol-8  (cytosol)
   Genes: WP_089259878.1

11. Malate dehydrogenase (menaquinone 8 as acceptor)
   L-Malate + Menaquinone 8 → Menaquinol 8 + Oxaloacetate  (cytosol)
   Genes: WP_089259878.1